Organism: Physcomitrium patens
Source: MapMan bin assignment (PLAZA 5.0)

Genes assigned to this bin (1):
- LOC112277062 (serine/threonine-protein kinase TOUSLED)

MapMan bin: Protein modification > phosphorylation > protein kinase (TLK)
Identifier: 18.4.20
Parent bin: Protein modification > phosphorylation
